Organism: Oryza rufipogon
Source: OrufipogonCyc enzyme list, placed on PMN pathways by enzyme name (computationally predicted pathway/genome database)

Reactions in order:
1. a very-long-chain 2,3,4-saturated fatty acyl CoA + malonyl-CoA => a very-long-chain 3-oxoacyl-CoA + CO2 + coenzyme A (EC 2.3.1.199)
   enzyme: very-long-chain 3-ketoacyl-CoA synthase, encoded by ORUFI09G18070, ORUFI04G00910, ORUFI06G10440, ORUFI06G10480, ORUFI06G10490, ORUFI06G10520, ORUFI10G02910, ORUFI10G10520, ORUFI10G13710, ORUFI02G27720, ORUFI06G21480, ORUFI02G33040, ORUFI04G22160, ORUFI11G19740, ORUFI02G38470, ORUFI04G26590, ORUFI07G09300, ORUFI01G20460, ORUFI03G04370, ORUFI03G05790, ORUFI03G08800, ORUFI12G22270, ORUFI03G10150, ORUFI03G10570, ORUFI05G17450, ORUFI03G20200, ORUFI03G20210, ORUFI05G28060, ORUFI03G32190, ORUFI05G28590, ORUFI03G35280, ORUFI02G08030, ORUFI09G07780
2. a very-long-chain 3-oxoacyl-CoA + NADPH + H+ => a very-long-chain (3R)-3-hydroxyacyl-CoA + NADP+ (EC 1.1.1.330)
   enzyme: very-long-chain 3-oxoacyl-CoA reductase, encoded by ORUFI04G00890, ORUFI09G21870, ORUFI06G12360, ORUFI06G12370, ORUFI06G12410, ORUFI04G07560, ORUFI04G07580, ORUFI02G24140, ORUFI10G18780, ORUFI10G18790, ORUFI10G18800, ORUFI01G03440, ORUFI11G04910, ORUFI04G17900, ORUFI11G12190, ORUFI03G01010, ORUFI06G01710
3. a very-long-chain (3R)-3-hydroxyacyl-CoA => a very-long-chain (2E)-2-enoyl-CoA + H2O (EC 4.2.1.134)
   enzyme: very-long-chain 3-hydroxyacyl-CoA dehydratase, encoded by ORUFI04G06700, ORUFI01G03340, ORUFI01G03350, ORUFI01G03360, ORUFI01G03380, ORUFI05G20510, ORUFI08G15330
4. a very-long-chain (2E)-2-enoyl-CoA + NADPH + H+ => a very-long-chain 2,3,4-saturated fatty acyl CoA + NADP+ (EC 1.3.1.93)
   enzyme: very-long-chain enoyl-CoA reductase, encoded by ORUFI01G03320

Genes (58): ORUFI09G18070, ORUFI04G00910, ORUFI06G10440, ORUFI06G10480, ORUFI06G10490, ORUFI06G10520, ORUFI10G02910, ORUFI10G10520, ORUFI10G13710, ORUFI02G27720, ORUFI06G21480, ORUFI02G33040, ORUFI04G22160, ORUFI11G19740, ORUFI02G38470, ORUFI04G26590, ORUFI07G09300, ORUFI01G20460, ORUFI03G04370, ORUFI03G05790, ORUFI03G08800, ORUFI12G22270, ORUFI03G10150, ORUFI03G10570, ORUFI05G17450, ORUFI03G20200, ORUFI03G20210, ORUFI05G28060, ORUFI03G32190, ORUFI05G28590, ORUFI03G35280, ORUFI02G08030, ORUFI09G07780, ORUFI04G00890, ORUFI09G21870, ORUFI06G12360, ORUFI06G12370, ORUFI06G12410, ORUFI04G07560, ORUFI04G07580, ORUFI02G24140, ORUFI10G18780, ORUFI10G18790, ORUFI10G18800, ORUFI01G03440, ORUFI11G04910, ORUFI04G17900, ORUFI11G12190, ORUFI03G01010, ORUFI06G01710, ORUFI04G06700, ORUFI01G03340, ORUFI01G03350, ORUFI01G03360, ORUFI01G03380, ORUFI05G20510, ORUFI08G15330, ORUFI01G03320

The pathway described above is: very long chain fatty acid biosynthesis I

Identifier: PWY-5080
Synonyms: VLCFAs biosynthesis I; VLCFAs biosynthesis
Pathway class: Fatty Acid Biosynthesis
Evidence in the reference record: computational

Summary (from the reference record of this pathway):
A significant amount of the fatty acids synthesized in animals by the cytosolic enzyme complex fatty acid synthase (FAS) or taken up by the diet are further elongated into very long chain fatty acids (VLCFAs), which are at least 22 carbons in length. VLCFAs are also important in plants, where they are the main constituents of hydrophobic polymers (such as cuticular waxes, seed oils and membrane sphigolipids) that prevent dessication at the leaf surface and provide stability to pollen grains [PMID 15277688]. VLCFAs are synthesized in the endoplasmic reticulum by sequential addition of C2 moieties from malonyl-CoA to preformed C18 acyl groups derived from the de novo fatty acid biosynthesis pathway. Each elongation cycle is composed of 4 reactions, similar to that of de novo fatty acid biosynthesis, condensation of a long-chain acyl-CoA and malonyl-CoA to form a 3-oxoacyl-CoA, reduction to a 3-hydroxyacyl-CoA, dehydration to a trans-2,3-dehydroacyl-CoA, and a final reduction to yield a chain-elongated fatty acyl-CoA [PMID 16564093]. Unlike in de novo fatty acid biosynthesis, malonyl-CoA rather than a malonyl-[acp] is used in the condensing reaction. The elongation cycle is catalyzed by a membrane-bound enzyme complex, the elongase [PMID 10907783], which is composed of four enzymes, 3-ketoacyl-CoA synthase or condensing enzyme [PMID 11341960], 3-ketoacyl-CoA reductase, 3-hydroxyacyl-CoA dehydratase and enoyl-CoA reductase [PMID 15829606]. Substrate and tissue specificity of VLCFAs elongation is determined by the condensing enzyme, which catalyzes the rate-limiting reaction. Both saturated and unsaturated fatty acids are elongated via this pathway. Both NADPH and NADH were shown used as the effective reducing power in the two reduction steps, however in many reported cases NADPH is the 'preferred' reductant (reviewed in [PMID 8190743] and [PMID 16564093]).
